L-serine biosynthesis in Streptomyces noursei

Class: Amino-acid biosynthesis. Proteins placed by automatic annotation (unreviewed entries).

Sub-pathway: L-serine from 3-phospho-D-glycerate
Step 1 of 3: phosphoglycerate dehydrogenase (EC 1.1.1.95); 2-oxoglutarate reductase (EC 1.1.1.399). Genes: AOB60_33205 (A0A2N8PCS4)
  (2R)-3-phosphoglycerate + NAD(+) = 3-phosphooxypyruvate + NADH + H(+) [RHEA:12641]
  (R)-2-hydroxyglutarate + NAD(+) = 2-oxoglutarate + NADH + H(+) [RHEA:49612]
Step 2 of 3: phosphoserine transaminase (EC 2.6.1.52). Genes: serC (AOB60_37770, A0A2N8P4L1)
  O-phospho-L-serine + 2-oxoglutarate = 3-phosphooxypyruvate + L-glutamate [RHEA:14329]
  4-(phosphooxy)-L-threonine + 2-oxoglutarate = (R)-3-hydroxy-2-oxo-4-phosphooxybutanoate + L-glutamate [RHEA:16573]
Step 3 of 3: phosphoserine phosphatase (EC 3.1.3.3). Genes: AOB60_13900 (A0A2N8PKZ0)
  O-phospho-L-serine + H2O = L-serine + phosphate [RHEA:21208]
  O-phospho-D-serine + H2O = D-serine + phosphate [RHEA:24873]
